Cysteine Metabolism in Streptococcus marimammalium DSM 18627
Subsystem of EMBL GEMs Streptococcus marimammalium DSM 18627, a genome-scale metabolic model of Streptococcus marimammalium DSM 18627. It holds 12 reactions and 8 genes.
The model file names no subsystems; reactions are grouped by the subsystem or pathway that their identifiers have in BiGG, VMH, KEGG or MetaCyc, so a group may be only a fragment of its pathway.

1. Alanyl aminopeptidase (cys-gly) (AMPTASECG), EC 3.4.13.18
   Cys-Gly + H2O → L-Cysteine + Glycine  (cytosol)
   Genes: WP_018369592.1 or WP_018369690.1

2. Cysteine synthase  Thiosulfate (AHSERL4), EC 2.5.1.47, 2.5.1.49, 4.2.99.8
   O-Acetyl-L-serine + Reduced thioredoxin + Thiosulfate ⇌ Acetate + L-Cysteine + H+ + Sulfite + Oxidized thioredoxin  (cytosol)
   Genes: WP_018369811.1

3. Cysteine desulfurase (CYSDSF)
   L-Cysteine → L-Alanine + Sulfur  (cytosol)
   Genes: WP_018369690.1

4. Sulfite reductase  NADPH2 (SULR), EC 1.8.1.2
   5 H+ + 3 NADPH + Sulfite → 3 H2O + Hydrogen sulfide + 3 NADP+  (cytosol)
   Genes: WP_018370015.1

5. Cysteine synthase (CYSS), EC 2.5.1.65
   O-Acetyl-L-serine + Hydrogen sulfide → Acetate + L-Cysteine + H+  (cytosol)
   Genes: WP_018369811.1

6. Cysteine synthase (CYSS_2), EC 2.5.1.47, 2.5.1.65
   O-Acetyl-L-serine + Hydrogen sulfide → Acetate + L-Cysteine  (cytosol)
   Genes: WP_018369811.1

7. Sulfate adenyltransferase (SADT2), EC 2.7.7.4
   ATP + GTP + H2O + Sulfate → Adenosine 5'-phosphosulfate + GDP + Phosphate + Diphosphate  (cytosol)
   Genes: WP_018369410.1

8. Adenylyl-sulfate kinase (ADSK), EC 2.7.1.25
   Adenosine 5'-phosphosulfate + ATP → ADP + H+ + 3'-Phosphoadenylyl sulfate  (cytosol)
   Genes: WP_018369782.1

9. Phosphoadenylyl-sulfate reductase (thioredoxin) (PAPSR), EC 1.8.4.8
   3'-Phosphoadenylyl sulfate + Reduced thioredoxin → 2 H+ + Adenosine 3',5'-bisphosphate + Sulfite + Oxidized thioredoxin  (cytosol)
   Genes: WP_018369267.1

10. 3',5'-bisphosphate nucleotidase (BPNT), EC 3.1.3.7
   H2O + Adenosine 3',5'-bisphosphate → AMP + Phosphate  (cytosol)

11. Serine O-acetyltransferase (SERAT), EC 2.3.1.30
   Acetyl-CoA + L-Serine ⇌ O-Acetyl-L-serine + CoA  (cytosol)
   Genes: WP_018370157.1

12. O-acetyl-L-serine sulfhydrylase (SLCYSS), EC 2.5.1.47
   O-Acetyl-L-serine + Thiosulfate → Acetate + S-Sulfo-L-cysteine  (cytosol)
   Genes: WP_018369811.1